# Glyoxylate and dicarboxylate metabolism - Pauljensenia hongkongensis
KEGG pathway phon00630
Organism: Pauljensenia hongkongensis (Prokaryotes > Bacteria > Actinomycetota > Pauljensenia)
Derived from the reference map by orthology, which does not show that the pathway is active here.
Only part of this genome's gene assignments is listed here.
Class: Metabolism > Carbohydrate metabolism

[Reactions]
Glycine => Ammonia. Glycine + Tetrahydrofolate + NAD+ <=> 5,10-Methylenetetrahydrofolate + Ammonia + CO2 + NADH + H+ (R01221, EC 1.4.1.27). Catalysed by dihydrolipoyl dehydrogenase: BH719_00755.
